PlantSEED subsystem: F0F1-type ATP synthase (mitochondrial)

Organism: Arabidopsis thaliana. PlantSEED functional roles with their genes and reactions.

ATP synthase alpha chain (EC 3.6.3.14) [mitochondria to mitochondria immem]
  genes: atp1 (ATMG01190), AT2G07698
  ADP [inside] + Phosphate [inside] + 4 H+ [outside] <=> H2O [inside] + ATP [inside] + 3 H+ [inside]
  localisation of AT2G07698: SUBA: MS multiple data mito, plastid, plasma membrane; PPDB: not plastid in house experiments
  localisation of ATMG01190: SUBA: MS multiple data mito; PDB: mito, curated; Identified by three dimensional gel electrophoresis [PMID:18189341]
ATP synthase beta chain (EC 3.6.3.14) [mitochondria to mitochondria immem]
  genes: AT5G08670, AT5G08680, AT5G08690
  ADP [inside] + Phosphate [inside] + 4 H+ [outside] <=> H2O [inside] + ATP [inside] + 3 H+ [inside]
  localisation of AT5G08670: SUBA: MS multiple results mito, plasma membrane and plastid; PPDB: targetP and tair curated mito;  Identified by three dimensional gel electrophoresis [PMID:18189341]
  localisation of AT5G08680: SUBA: MS multiple results mito,  and plastid; PPDB: targetP and tair curated mito;  Identified by three dimensional gel electrophoresis [PMID:18189341]
  localisation of AT5G08690: SUBA: MS multiple results mito,  and plastid; PPDB: targetP and tair curated mito;  Identified by three dimensional gel electrophoresis [PMID:18189341]
ATP synthase delta chain (EC 3.6.3.14) [mitochondria to mitochondria immem]
  genes: none assigned
  ADP [inside] + Phosphate [inside] + 4 H+ [outside] <=> H2O [inside] + ATP [inside] + 3 H+ [inside]
  localisation of AT5G13450: SUBA: mito and plasma membrane;  PPDB: targetP and tair curated mito;  Identified by three dimensional gel electrophoresis [PMID:18189341] ( )
ATP synthase delta' chain (EC 3.6.3.14) [mitochondria to mitochondria immem]
  genes: AT5G47030
  ADP [inside] + Phosphate [inside] + 4 H+ [outside] <=> H2O [inside] + ATP [inside] + 3 H+ [inside]
  localisation of AT5G47030: SUBA: MS multiple results mito,  and plastid; PPDB: tair curated mito;  Identified by three dimensional gel electrophoresis [PMID:18189341]
ATP synthase epsilon chain (EC 3.6.3.14) [mitochondria to mitochondria immem]
  genes: AT1G51650
  ADP [inside] + Phosphate [inside] + 4 H+ [outside] <=> H2O [inside] + ATP [inside] + 3 H+ [inside]
  localisation of AT1G51650: SUBA: MS multiple results mito; PPDB: tair curated mito;  Identified by three dimensional gel electrophoresis [PMID:18189341]
ATP synthase gamma chain (EC 3.6.3.14) [mitochondria to mitochondria immem]
  genes: ATP3 (AT2G33040)
  ADP [inside] + Phosphate [inside] + 4 H+ [outside] <=> H2O [inside] + ATP [inside] + 3 H+ [inside]
  localisation of AT2G33040: SUBA: GFP mito; MS mito and plasma membrane; PPDB: tair curated and target P mito; Identified by three dimensional gel electrophoresis [PMID:18189341]

Class: Energy; Nucleic acids